Organism: Cucumis melo. Proteins placed by automatic annotation (unreviewed entries).

Member: 3-oxo-5alpha-steroid 4-dehydrogenase (NADP(+)) (EC 1.3.1.22). Genes: LOC103486328 (A0A1S3B6E3)
  a 3-oxo-5alpha-steroid + NADP(+) = a 3-oxo-Delta(4)-steroid + NADPH + H(+) [RHEA:54384]

Pathway: brassinosteroid biosynthesis (plant hormone biosynthesis) in Cucumis melo.
